# Vang02g02820 targets

Organism: Vigna angularis
Source: PlantRegMap
Method: promoter scan with the factor's binding motif, no further support

Genes with the motif in their promoter (374):
Vang0002ss00140 Vang0002ss00630 Vang0002ss00700 Vang0002ss01310 Vang0002ss01640 Vang0002ss01780 Vang0004ss00140 Vang0004ss00890 Vang0005s00020 Vang0005s00740 Vang0005s00820 Vang0005s01460 Vang0010ss00090 Vang0010ss00870 Vang0010ss01350 Vang0010ss01570 Vang0010ss02260 Vang0013ss00230 Vang0013ss00410 Vang0013ss01130 Vang0016ss00300 Vang0016ss00390 Vang0017s00040 Vang0017s00080 Vang0017s00790
Vang0021ss01090 Vang0022ss02770 Vang0022ss03870 Vang0026ss00040 Vang0026ss00280 Vang0027ss00620 Vang0027ss00830 Vang0029ss00300 Vang0029ss00390 Vang0032ss00180 Vang0032ss01170 Vang0032ss02260 Vang0033ss00240 Vang0033ss00830 Vang0033ss01070 Vang0033ss01790 Vang0039ss00810 Vang0039ss00900 Vang0039ss01020 Vang0041s00040 Vang0045ss00540 Vang0045ss01210 Vang0045ss01790 Vang0045ss01810 Vang0057s00320
Vang0057s00350 Vang0057ss00220 Vang0057ss00250 Vang0057ss00590 Vang0057ss01100 Vang0057ss01320 Vang0057ss02340 Vang0063ss00020 Vang0063ss00370 Vang0063ss00470 Vang0064ss00620 Vang0064ss00690 Vang0065ss00040 Vang0066ss00100 Vang0069ss00160 Vang0069ss00860 Vang0069ss02130 Vang0070s00710 Vang0071ss00120 Vang0084s00090 Vang0103s00190 Vang0103s00370 Vang0126s00150 Vang0145s00100 Vang0145s00460
Vang0149s00280 Vang0155s00270 Vang0156s00030 Vang0156s00420 Vang0162s00190 Vang0164s00300 Vang0171s00160 Vang0182s00270 Vang0182s00380 Vang0182s00690 Vang0190s00330 Vang0191s00170 Vang0191s00190 Vang01g00840 Vang01g03170 Vang01g03210 Vang01g03440 Vang01g04100 Vang01g04720 Vang01g04780 Vang01g05410 Vang01g05670 Vang01g05800 Vang01g07020 Vang01g07040
Vang01g07050 Vang01g07320 Vang01g08520 Vang01g09060 Vang01g09070 Vang01g11200 Vang01g12120 Vang01g12480 Vang01g14770 Vang01g15080 Vang01g15740 Vang01g15810 Vang01g16460 Vang01g17950 Vang01g18440 Vang0203s00170 Vang0204s00210 Vang0206s00250 Vang0216s00100 Vang0216s00380 Vang0217s00350 Vang0228s00200 Vang0229s00310 Vang0236s00190 Vang0254s00210
Vang0255s00210 Vang0260s00050 Vang0268s00130 Vang0273s00100 Vang0291s00080 Vang02g00880 Vang02g01100 Vang02g02050 Vang02g02180 Vang02g02240 Vang02g02620 Vang02g03800 Vang02g04610 Vang02g04710 Vang02g04830 Vang02g04990 Vang02g05110 Vang02g05300 Vang02g05380 Vang02g05410 Vang02g07040 Vang02g07330 Vang02g07550 Vang02g08300 Vang02g09890
Vang02g09910 Vang02g10090 Vang02g10780 Vang02g11320 Vang02g12170 Vang02g12620 Vang02g14110 Vang02g14150 Vang02g15340 Vang02g15630 Vang0304s00040 Vang0309s00310 Vang0337s00020 Vang0337s00120 Vang0337s00210 Vang0340s00050 Vang0349s00180 Vang0380s00120 Vang0387s00280 Vang0394s00010 Vang0397s00090 Vang03g00150 Vang03g01160 Vang03g01350 Vang03g02980
Vang03g03940 Vang03g04620 Vang03g04760 Vang03g07530 Vang03g07610 Vang03g07890 Vang03g07940 Vang03g08720 Vang03g09550 Vang03g10840 Vang03g11080 Vang03g11820 Vang03g11930 Vang03g11950 Vang03g12510 Vang03g13490 Vang03g14190 Vang03g14560 Vang03g14650 Vang03g15780 Vang03g17180 Vang03g17790 Vang0408s00060 Vang0408s00150 Vang0419s00150
Vang0441s00020 Vang0447s00120 Vang0460s00050 Vang04g00880 Vang04g01360 Vang04g01790 Vang04g02380 Vang04g02820 Vang04g02900 Vang04g04230 Vang04g04440 Vang04g04850 Vang04g04890 Vang04g05280 Vang04g05840 Vang04g05980 Vang04g06220 Vang04g06590 Vang04g08350 Vang04g08650 Vang04g09680 Vang04g11610 Vang04g11900 Vang04g12210 Vang04g12490
Vang04g14330 Vang04g14410 Vang04g14680 Vang04g15070 Vang04g16160 Vang04g16670 Vang04g16940 Vang04g16960 Vang04g17540 Vang04g17740 Vang0548s00020 Vang0567s00110 Vang0568s00020 Vang05g00050 Vang05g00350 Vang05g00930 Vang05g01290 Vang05g01450 Vang05g01800 Vang05g04450 Vang05g07330 Vang05g07690 Vang05g08840 Vang05g09120 Vang05g10370
Vang0603s00050 Vang0605s00060 Vang0627s00040 Vang0645s00060 Vang0661s00030 Vang0672s00020 Vang0674s00020 Vang0697s00040 Vang06g00540 Vang06g01040 Vang06g01560 Vang06g01640 Vang06g02090 Vang06g03150 Vang06g03640 Vang06g04860 Vang06g06270 Vang06g06340 Vang06g06570 Vang06g06610 Vang06g07740 Vang06g07980 Vang06g08430 Vang06g09440 Vang06g09550
Vang06g10000 Vang06g12040 Vang06g14230 Vang06g14620 Vang06g15250 Vang06g15690 Vang06g15810 Vang06g16390 Vang06g16440 Vang06g17070 Vang06g19900 Vang06g20990 Vang06g22570 Vang06g22800 Vang06g24040 Vang06g24500 Vang06g24980 Vang06g25700 Vang0706s00030 Vang0720s00030 Vang0730s00030 Vang0774s00010 Vang0786s00030 Vang0789s00040 Vang07g00010
Vang07g00310 Vang07g00580 Vang07g01840 Vang07g01970 Vang07g02720 Vang07g03610 Vang07g03710 Vang07g04350 Vang07g04790 Vang07g04820 Vang07g04930 Vang07g05100 Vang07g05440 Vang07g05860 Vang07g06570 Vang07g06880 Vang07g06920 Vang07g07130 Vang07g07260 Vang07g07320 Vang07g08540 Vang0820s00040 Vang0832s00020 Vang0888s00020 Vang08g01360
Vang08g02440 Vang08g02450 Vang08g02830 Vang08g05560 Vang08g06750 Vang0905s00010 Vang0967s00020 Vang09g00870 Vang09g01680 Vang09g03840 Vang09g04120 Vang09g05010 Vang09g06070 Vang09g07850 Vang09g08740 Vang09g08750 Vang09g08830 Vang09g09130 Vang1081s00010 Vang10g02610 Vang10g04360 Vang10g04860 Vang10g05250 Vang1138s00020 Vang11g00260
Vang11g01400 Vang11g01600 Vang11g01720 Vang11g03570 Vang11g04820 Vang11g05310 Vang11g05330 Vang11g07460 Vang11g07870 Vang11g08130 Vang11g09910 Vang11g09980 Vang11g11090 Vang11g11690 Vang11g13080 Vang11g13560 Vang11g14410 Vang11g14960 Vang11g15760 Vang11g16660 Vang11g17790 Vang1307s00010 Vang1572s00010 Vang2551s00010
